AGORA2 Neisseria elongata subsp glycolytica ATCC 29315: Glutamate metabolism
Organism: Neisseria elongata subsp glycolytica ATCC 29315
5 reactions and 5 genes.
Reactions are grouped by the subsystem they have in other AGORA2 strains.

- D-Glutamate <=> L-glutamate in the cytoplasm. glutamate racemase (EC 5.1.1.3), encoded by 546263.3.1683.peg.
- ATP + L-glutamate + Ammonium => ADP + L-glutamine + H+ + phosphate in the cytoplasm. Glutamine Synthetase (EC 6.3.1.2), encoded by 546263.3.1803_18.peg.
- L-glutamate + H2O + NADP+ <=> 2-Oxoglutarate + H+ + NADPH + Ammonium in the cytoplasm. glutamate dehydrogenase (NADP) (EC 1.4.1.4), encoded by 546263.3.425_8.peg.
- 1-Pyrroline-5-carboxylate + 2 H2O + NAD+ => L-glutamate + H+ + NADH in the cytoplasm. 1-pyrroline-5-carboxylate dehydrogenase (EC 1.5.1.12), encoded by g.2182.peg.141 or g.2182.peg.827.
- L-Glutamate 5-semialdehyde + H2O + NAD+ => L-glutamate + 2 H+ + NADH in the cytoplasm. 1-pyrroline-5-carboxylate dehydrogenase (EC 1.5.1.12), encoded by g.2182.peg.141 or g.2182.peg.827.

Genes: 546263.3.1803_18.peg, 546263.3.425_8.peg, 546263.3.1683.peg, g.2182.peg.141, g.2182.peg.827